Fructose and mannose metabolism - Bacillus velezensis YAU B9601-Y2
KEGG pathway bya00051
Organism: Bacillus velezensis YAU B9601-Y2 (Prokaryotes > Bacteria > Bacilli > Bacillus)
Projected from a reference pathway through KEGG orthologs, so not all of it need apply to this organism.
Class: Metabolism > Carbohydrate metabolism

Reactions
- D-Fructose 6-phosphate <=> D-Mannose 6-phosphate. D-Mannose 6-phosphate <=> D-Fructose 6-phosphate (R00772, EC 5.3.1.8). Catalysed by mannose-6-phosphate isomerase: pmi (BANAU_3480), ydhS (BANAU_3774), manA (BANAU_2576).
- D-Fructose => D-Fructose 6-phosphate. ATP + D-Fructose <=> ADP + D-Fructose 6-phosphate (R00760, EC 2.7.1.4). Catalysed by fructokinase: ydhR (BANAU_3773), ydjE (BANAU_0567).
- D-Fructose 6-phosphate => D-Fructose 1,6-bisphosphate. ATP + D-Fructose 6-phosphate <=> ADP + D-Fructose 1,6-bisphosphate (R00756, EC 2.7.1.11). Catalysed by 6-phosphofructokinase 1: pfkA (BANAU_2841).
- D-Fructose 1,6-bisphosphate => D-Fructose 6-phosphate. D-Fructose 1,6-bisphosphate + H2O <=> D-Fructose 6-phosphate + Orthophosphate (R00762, EC 3.1.3.11). Catalysed by fructose-1,6-bisphosphatase II: glpX (BANAU_3614); fructose-1,6-bisphosphatase III: fbp (BANAU_3883).
- D-Fructose 1,6-bisphosphate <=> D-Glyceraldehyde 3-phosphate. D-Fructose 1,6-bisphosphate <=> Glycerone phosphate + D-Glyceraldehyde 3-phosphate (R01068, EC 4.1.2.13). Catalysed by fructose-bisphosphate aldolase, class II: fbaA (BANAU_3617).
- D-Glyceraldehyde 3-phosphate <=> Glycerone phosphate (R01015, EC 5.3.1.1). Catalysed by triosephosphate isomerase (TIM): tpiA (BANAU_3305).
- D-Fructose 1-phosphate <=> Glycerone phosphate + D-Glyceraldehyde (R02568, EC 4.1.2.13). Catalysed by fructose-bisphosphate aldolase, class II: fbaA.
- D-Fructose 1-phosphate => D-Fructose 1,6-bisphosphate. ATP + D-Fructose 1-phosphate <=> ADP + D-Fructose 1,6-bisphosphate (R13203, EC 2.7.1.56). Catalysed by 1-phosphofructokinase: fruK (BANAU_1349).
- D-Fructose => D-Fructose 1-phosphate. Protein N(pi)-phospho-L-histidine + D-Fructose <=> Protein histidine + D-Fructose 1-phosphate (R03232, EC 2.7.1.202). Catalysed by fructose PTS system EIIBC or EIIC component: fruA (BANAU_1350).
- D-Mannose => D-Mannose 6-phosphate. Protein N(pi)-phospho-L-histidine + D-Mannose <=> Protein histidine + D-Mannose 6-phosphate (R02630, EC 2.7.1.191). Catalysed by mannose PTS system EIIBCA component: manP (BANAU_2577).
- 1,4-beta-D-Mannan => D-Mannose. 1,4-beta-D-Mannan + (n-1) H2O <=> n D-Mannose (R01332, EC 3.2.1.78). Catalysed by mannan endo-1,4-beta-mannosidase: ydhT (BANAU_3775).
- D-Sorbitol <=> D-Fructose. D-Sorbitol + NAD+ <=> D-Fructose + NADH + H+ (R00875, EC 1.1.1.14). Catalysed by L-iditol 2-dehydrogenase: gutB (BANAU_0565).
- alpha-D-Glucose <=> D-Fructose (R00878, EC 5.3.1.5). Catalysed by xylose isomerase: xylA (BANAU_1859).
- D-Allose 6-phosphate <=> D-Allulose 6-phosphate (R09030, EC 5.3.1.6). Catalysed by ribose 5-phosphate isomerase B: ywlF (BANAU_3597).
- D-Mannitol 1-phosphate <=> D-Fructose 6-phosphate. D-Mannitol 1-phosphate + NAD+ <=> D-Fructose 6-phosphate + NADH + H+ (R00758, EC 1.1.1.17). Catalysed by mannitol-1-phosphate 5-dehydrogenase: mtlD (BANAU_0361).
- Mannitol => D-Mannitol 1-phosphate. Protein N(pi)-phospho-L-histidine + Mannitol <=> Protein histidine + D-Mannitol 1-phosphate (R02704, EC 2.7.1.197). Catalysed by mannitol PTS system EIIA component: mtlF (BANAU_0360); mannitol PTS system EIICBA or EIICB component: mtlA (BANAU_0359).
